# Ribosome - Bacillus xiamenensis
KEGG pathway bxi03010
Organism: Bacillus xiamenensis (Prokaryotes > Bacteria > Bacilli > Bacillus)
Genes are placed on KEGG's reference pathway by orthology. The organism may not use every step.
Class: Genetic Information Processing > Translation

Genes
* BK049_16825: 30S ribosomal protein S1 [K02945]
* BK049_00335: 30S ribosomal protein S2 [K02967]
* BK049_07470: 30S ribosomal protein S3 [K02982]
* BK049_13970: 30S ribosomal protein S4 [K02986]
* BK049_07415: 30S ribosomal protein S5 [K02988]
* BK049_08385: 30S ribosomal protein S6 [K02990]
* BK049_07525: 30S ribosomal protein S7 [K02992]
* BK049_07430: 30S ribosomal protein S8 [K02994]
* BK049_07330: 30S ribosomal protein S9 [K02996]
* BK049_07505: 30S ribosomal protein S10 [K02946]
* BK049_07370: 30S ribosomal protein S11 [K02948]
* BK049_07530: 30S ribosomal protein S12 [K02950]
* BK049_07375: 30S ribosomal protein S13 [K02952]
* rpsN (BK049_07435): 30S ribosomal protein S14 [K02954]
* BK049_10325: 30S ribosomal protein S14 [K02954]
* BK049_00220: 30S ribosomal protein S15 [K02956]
* BK049_00590: 30S ribosomal protein S16 [K02959]
* BK049_07455: 30S ribosomal protein S17 [K02961]
* BK049_08395: 30S ribosomal protein S18 [K02963]
* BK049_07480: 30S ribosomal protein S19 [K02965]
* BK049_15500: 30S ribosomal protein S20 [K02968]
* BK049_15570: 30S ribosomal protein S21 [K02970]
* BK049_07565: 50S ribosomal protein L1 [K02863]
* BK049_07485: 50S ribosomal protein L2 [K02886]
* BK049_07500: 50S ribosomal protein L3 [K02906]
* BK049_07495: 50S ribosomal protein L4 [K02926]
* BK049_07440: 50S ribosomal protein L5 [K02931]
* BK049_07425: 50S ribosomal protein L6 [K02933]
* BK049_07555: 50S ribosomal protein L7/L12 [K02935]
* BK049_08450: 50S ribosomal protein L9 [K02939]
* BK049_07560: 50S ribosomal protein L10 [K02864]
* BK049_07570: 50S ribosomal protein L11 [K02867]
* BK049_07335: 50S ribosomal protein L13 [K02871]
* BK049_07450: 50S ribosomal protein L14 [K02874]
* BK049_07405: 50S ribosomal protein L15 [K02876]
* BK049_07465: 50S ribosomal protein L16 [K02878]
* BK049_07360: 50S ribosomal protein L17 [K02879]
* BK049_07420: 50S ribosomal protein L18 [K02881]
* BK049_00565: 50S ribosomal protein L19 [K02884]
* BK049_14355: 50S ribosomal protein L20 [K02887]
* BK049_14815: 50S ribosomal protein L21 [K02888]
* BK049_07475: 50S ribosomal protein L22 [K02890]
* BK049_07490: 50S ribosomal protein L23 [K02892]
* BK049_07445: 50S ribosomal protein L24 [K02895]
* BK049_07900: 50S ribosomal protein L25/general stress protein Ctc [K02897]
* BK049_14825: 50S ribosomal protein L27 [K02899]
* BK049_00670: 50S ribosomal protein L28 [K02902]
* BK049_07460: 50S ribosomal protein L29 [K02904]
* BK049_07410: 50S ribosomal protein L30 [K02907]
* BK049_10140: 50S ribosomal protein L31 [K02909]
* BK049_13485: 50S ribosomal protein L31 [K02909]
* BK049_01065: 50S ribosomal protein L32 [K02911]
* BK049_10335: 50S ribosomal protein L33 [K02913]
* BK049_15825: 50S ribosomal protein L33 [K02913]
* BK049_08300: 50S ribosomal protein L34 [K02914]
* BK049_14350: 50S ribosomal protein L35 [K02916]
* BK049_07380: 50S ribosomal protein L36 [K02919]
* BK049_07535: 50S ribosomal protein L7 [K07590]
* BK049_03865: 16S ribosomal RNA [K01977]
* BK049_05365: 16S ribosomal RNA [K01977]
* BK049_07260: 16S ribosomal RNA [K01977]
* BK049_07675: 16S ribosomal RNA [K01977]
* BK049_07735: 16S ribosomal RNA [K01977]
* BK049_08065: 16S ribosomal RNA [K01977]
* BK049_08260: 16S ribosomal RNA [K01977]
* BK049_13300: 16S ribosomal RNA [K01977]
* BK049_03860: 23S ribosomal RNA [K01980]
* BK049_05360: 23S ribosomal RNA [K01980]
* BK049_07255: 23S ribosomal RNA [K01980]
* BK049_07670: 23S ribosomal RNA [K01980]
* BK049_07730: 23S ribosomal RNA [K01980]
* BK049_08050: 23S ribosomal RNA [K01980]
* BK049_08245: 23S ribosomal RNA [K01980]
* BK049_13305: 23S ribosomal RNA [K01980]
* rrf (BK049_03855): 5S ribosomal RNA [K01985]
* rrf (BK049_05355): 5S ribosomal RNA [K01985]
* rrf (BK049_07250): 5S ribosomal RNA [K01985]
* rrf (BK049_07665): 5S ribosomal RNA [K01985]
* rrf (BK049_07725): 5S ribosomal RNA [K01985]
* rrf (BK049_08045): 5S ribosomal RNA [K01985]
* rrf (BK049_08240): 5S ribosomal RNA [K01985]
* rrf (BK049_13310): 5S ribosomal RNA [K01985]
